L-proline biosynthesis in Bifidobacterium pseudolongum PV8-2

Class: Amino-acid biosynthesis. Proteins placed by automatic annotation (unreviewed entries).

Sub-pathway: L-glutamate 5-semialdehyde from L-glutamate
Step 1 of 2: glutamate 5-kinase (EC 2.7.2.11). Genes: proB (AH67_01635, A0A0A7IAF7)
  L-glutamate + ATP = L-glutamyl 5-phosphate + ADP [RHEA:14877]
Step 2 of 2: glutamate-5-semialdehyde dehydrogenase (EC 1.2.1.41). Genes: proA (AH67_04030, A0A0A7I7E4)
  L-glutamate 5-semialdehyde + phosphate + NADP(+) = L-glutamyl 5-phosphate + NADPH + H(+) [RHEA:19541]

Sub-pathway: L-proline from L-glutamate 5-semialdehyde
Step 1 of 1: pyrroline-5-carboxylate reductase (EC 1.5.1.2). Genes: proC (AH67_05765, A0A0A7IBA3)
  L-proline + NADP(+) = (S)-1-pyrroline-5-carboxylate + NADPH + 2 H(+) [RHEA:14109]
  L-proline + NAD(+) = (S)-1-pyrroline-5-carboxylate + NADH + 2 H(+) [RHEA:14105]
